Organism: Actinidia chinensis
Source: MapMan bin assignment (PLAZA 5.0)

E3 ubiquitin ligase component LTN1 (1):
Actinidia32600

Component RQC1 (1):
Actinidia08011

Component RQC2 (4):
Actinidia14243, Actinidia07517, Actinidia02513, Actinidia07518

MapMan bin: Protein biosynthesis > mRNA quality control > NGD No-Go Decay > Ribosome-associated Quality Control (RQC) complex
Identifier: 17.3.3.2
Parent bin: Protein biosynthesis > mRNA quality control > NGD No-Go Decay
Child terms with annotated genes: Protein biosynthesis > mRNA quality control > NGD No-Go Decay > Ribosome-associated Quality Control (RQC) complex > E3 ubiquitin ligase component LTN1 (1); Protein biosynthesis > mRNA quality control > NGD No-Go Decay > Ribosome-associated Quality Control (RQC) complex > component RQC1 (1); Protein biosynthesis > mRNA quality control > NGD No-Go Decay > Ribosome-associated Quality Control (RQC) complex > component RQC2 (4)
